MapMan bin: Vesicle trafficking > endocytic trafficking > ESCRT-mediated sorting > ESCRT-I complex > component VPS28
Species: Durio zibethinus
Database: MapMan bin assignment (PLAZA 5.0)
Identifier: 22.4.1.1.2
Parent bin: Vesicle trafficking > endocytic trafficking > ESCRT-mediated sorting > ESCRT-I complex

Genes assigned to this bin (3):
- Duzib160G0023
- Duzib192G0173
- Duzib235G0788
